EMBL GEMs Dermabacter vaginalis AD1 86: genome-scale metabolic model of Dermabacter vaginalis AD1 86
Built automatically with CarveMe from the RefSeq genome (Machado et al. 2018, PMID 30192979).

The model has 1245 reactions, 930 metabolites and 500 genes. Metabolites by compartment: cytosol 628, periplasm 152, extracellular space 150.
The model file names no subsystems; reactions are grouped by the subsystem or pathway that their identifiers have in BiGG, VMH, KEGG or MetaCyc, so a group may be only a fragment of its pathway.

Subsystems (reactions, genes):
- Exchange and demand reactions: 150, 0
- Transport, Inner Membrane: 96, 33
- Cofactor and Prosthetic Group Biosynthesis: 92, 74
- Nucleotide Salvage Pathway: 91, 37
- Cell Envelope Biosynthesis: 85, 29
- Transport, Outer Membrane Porin: 72, 2
- Transport: 70, 68
- Glycerophospholipid metabolism: 68, 10
- Alternate Carbon Metabolism: 65, 49
- Transport, extracellular: 36, 23
- Inorganic Ion Transport and Metabolism: 32, 13
- Glycolysis / Gluconeogenesis: 22, 23
- Methionine Metabolism: 19, 9
- Tyrosine, Tryptophan, and Phenylalanine Metabolism: 19, 20
- Purine and Pyrimidine Biosynthesis: 16, 14
- Valine, leucine, and isoleucine metabolism: 14, 10
- Citric Acid Cycle: 13, 11
- Reactions with no subsystem: 13, 9
- Arginine and proline metabolism: 12, 7
- Oxidative Phosphorylation: 12, 17
- Threonine and Lysine Metabolism: 11, 12
- Pentose phosphate pathway: 11, 8
- Murein Recycling: 10, 4
- Folate Metabolism: 10, 7
- Membrane Lipid Metabolism: 9, 4
- Glycine and Serine Metabolism: 9, 7
- Histidine metabolism: 9, 4
- 4 hydroxyphenylacetate catabolism: 8, 4
- Pyruvate metabolism: 8, 7
- Cysteine Metabolism: 8, 7
- Transport, Outer Membrane: 8, 2
- Sterol Biosynthesis: 6, 3
- Nucleotides and nucleic acids: 5, 1
- Carbohydrates and related molecules: 5, 2
- Vitamins and Cofactor Biosynthesis: 5, 3
- Anaplerotic Reactions: 5, 5
- Alanine and Aspartate Metabolism: 4, 6
- Redox Metabolism: 4, 7
- Methylglyoxal Metabolism: 4, 4
- Polyprenyl Metabolism: 4, 1
- Fatty Acid Metabolism: 4, 1
- Galactose metabolism: 4, 1
- TCA cycle: 3, 3
- Starch and sucrose metabolism: 3, 4
- Aromatic Compound degradation: 3, 1
- Fatty acid activation: 3, 3
- Central Metabolism: 3, 2
- Energy Metabolism: 3, 1
- Murein Biosynthesis: 3, 3
- Pentose and glucuronate interconversions: 3, 2
- PHAs Metabolism: 2, 0
- Aromatic Acid Breakdown: 2, 3
- Amino Acid Metabolism: 2, 1
- Glycerolipid metabolism: 2, 3
- Purine metabolism: 2, 2
- Pyrimidine metabolism: 2, 2
- Folate biosynthesis: 2, 2
- Riboflavin metabolism: 2, 3
- Glucan Metabolism: 2, 1
- Glyoxylate Metabolism: 2, 1
- Glycine, serine, alanine, and threonine metabolism: 2, 1
- Nitrogen metabolism: 2, 2
- Amino acids and related molecules: 2, 1
- Sugar Metabolism: 2, 2
- Membrane bioenergetics: 2, 2
- NAD Metabolism: 2, 1
- Biomass and maintenance functions: 2, 3
- Gluconeogenesis: 2, 2
- Respiration: 2, 1
- Cofactor Metabolism: 2, 2
- Aminosugars metabolism: 1, 1
- Propanoate metabolism: 1, 1
- Nucleotide Metabolism: 1, 1
- Nucleotides: 1, 1
- IMP Biosynthesis: 1, 3
- Ubiquinone Biosynthesis: 1, 1
- Secondary transporters: 1, 0
- Fatty Acid Degradation: 1, 1
- Glycine, serine and threonine metabolism: 1, 1
- One carbon pool by folate: 1, 2
- Glutamate metabolism: 1, 1
- Glyoxylate and dicarboxylate metabolism: 1, 1
- Glutathione metabolism: 1, 1
- Butanoate metabolism: 1, 1
- Tyrosine metabolism: 1, 1
- ICIT transport: 1, 0
- Channel-type facilitator: 1, 2
- Laminarine Metabolism: 1, 1
- Inositol phosphate metabolism: 1, 0
- Nicotinate and nicotinamide metabolism: 1, 1
- Sulfur metabolism: 1, 0
- CoA Biosynthesis: 1, 1
- Vitamin B6 metabolism: 1, 1
- ATP-driven transport: 1, 3
- Raffinose Metabolism: 1, 1
- Alternate Carbon source: 1, 1
- Oxidoreduction of electron transfer metabolites: 1, 0
- SUCC transport: 1, 1
- Lipopolysaccharide biosynthesis: 1, 1
- Cofactor and Prosthetic Group Metabolism: 1, 2
- Nucleotide interconversion: 1, 0
- Thiamine metabolism: 1, 1
- Tryptophan metabolism: 1, 1

Biomass reaction Biomass reaction: 0.000215957 10-Formyltetrahydrofolate + 0.497466 L-Alanine + 0.000215957 S-Adenosyl-L-methionine + 0.286451 L-Arginine + 0.233442 L-Asparagine + 0.233442 L-Aspartate + 52.4155 ATP + 0.00504062 Calcium + 0.00504062 Chloride + 0.000557809 Coenzyme A + 9.68419e-05 Co2+ + 0.129292 CTP + 0.000686609 Cu2+ + 0.0886878 L-Cysteine + 0.0253397 DATP + 0.0261638 DCTP + 0.0261638 DGTP + 0.0253397 DTTP + 0.000215957 Flavin adenine dinucleotide oxidized + 0.00650293 Fe2+ + 0.00756142 Fe3+ + 0.254849 L-Glutamine + 0.254849 L-Glutamate + 0.59329 Glycine + 0.208303 GTP + 47.0666 H2O + 0.0917461 L-Histidine + 0.281354 L-Isoleucine + 0.189029 Potassium + 0.436303 L-Leucine + 0.332324 L-Lysine + 0.148832 L-Methionine + 0.00840103 Magnesium + 0.000215957 5,10-Methylenetetrahydrofolate + 0.000669178 Mn2+ + 9.68419e-05 Menaquinol 8 + 0.00177318 Nicotinamide adenine dinucleotide + 0.000432883 Nicotinamide adenine dinucleotide phosphate + 0.179414 L-Phenylalanine + 0.214074 L-Proline + 0.000215957 Pyridoxal 5'-phosphate + 0.000215957 Riboflavin + 0.208977 L-Serine + 0.004201 Sulfate + 0.000215957 5,6,7,8-Tetrahydrofolate + 0.000215957 Thiamine diphosphate + 0.245675 L-Threonine + 0.0550478 L-Tryptophan + 0.133541 L-Tyrosine + 0.0968419 Undecaprenyl-diphospho-N-acetylmuramoyl-(N-acetylglucosamine)-L-ala-D-glu-meso-2,6-diaminopimeloyl-D-ala-D-ala + 0.139553 UTP + 0.409798 L-Valine + 0.000330231 Zinc => 52.2462 ADP + 52.2462 H+ + 52.242 Phosphate + 0.749462 Diphosphate